Organism: Avicennia marina
Source: MapMan bin assignment (PLAZA 5.0)

Genes assigned to this bin (1):
- MSTRG.1264

MapMan bin: Protein biosynthesis > organelle machinery > plastidial ribosome > large ribosomal subunit proteome > component psRPL31
Identifier: 17.7.2.1.26
Parent bin: Protein biosynthesis > organelle machinery > plastidial ribosome > large ribosomal subunit proteome
